XMP biosynthesis via de novo pathway in Kosakonia oryzendophytica

Class: Purine metabolism. Proteins placed by automatic annotation (unreviewed entries).

Sub-pathway: XMP from IMP
Step 1 of 1: IMP dehydrogenase (EC 1.1.1.205). Genes: guaB (GA0061071_101575, A0A1C3ZEL2)
  IMP + NAD(+) + H2O = XMP + NADH + H(+) [RHEA:11708]
